# Base excision repair - Shewanella eurypsychrophilus
KEGG pathway seur03410
Organism: Shewanella eurypsychrophilus (Prokaryotes > Bacteria > other Gammaproteobacteria > Shewanella)
Projected from a reference pathway through KEGG orthologs, so not all of it need apply to this organism.
Class: Genetic Information Processing > Replication and repair

[Genes]
nth (FM038_011090): endonuclease III [K10773; EC 3.2.2.-, 4.2.99.18]
ung (FM038_019960): uracil-DNA glycosylase [K03648; EC 3.2.2.27]
mutY (FM038_006330): A/G-specific adenine glycosylase [K03575; EC 3.2.2.31]
mutM (FM038_000640): bifunctional DNA-formamidopyrimidine glycosylase/DNA-(apurinic or apyrimidinic site) lyase [K10563; EC 3.2.2.23, 4.2.99.18]
FM038_015110: helix-turn-helix domain-containing protein [K13529; EC 3.2.2.21]
FM038_000060: DNA-3-methyladenine glycosylase I [K01246; EC 3.2.2.20]
xthA (FM038_008640): exodeoxyribonuclease III [K01142; EC 3.1.11.2]
nfo (FM038_006080): deoxyribonuclease IV [K01151; EC 3.1.21.2]
polA (FM038_000520): DNA polymerase I [K02335; EC 2.7.7.7]
recJ (FM038_004475): single-stranded-DNA-specific exonuclease RecJ [K07462; EC 3.1.-.-]
FM038_014645: DNA ligase [K01972; EC 6.5.1.2]
